A KEGG organism pathway
Organism: Mycolicibacterium farcinogenes (Prokaryotes > Bacteria > Actinomycetota > Mycolicibacterium)
Genes are placed on KEGG's reference pathway by orthology. The organism may not use every step.

[Interactions and regulation (reference wiring, genes placed by orthology)]
K6L26_29945 [nagZ] indirectly inhibits K6L26_15390 [blaI].
K6L26_15390 [blaI] represses expression of bla.
bla inhibits beta-Lactam antibiotics.
beta-Lactam antibiotics inhibits K6L26_13605 [ftsI].
beta-Lactam antibiotics activates K6L26_15385 [blaR1].
K6L26_15385 [blaR1] inhibits K6L26_15390 [blaI].

[Genes]
K6L26_29945: glycoside hydrolase family 3 protein [K01207; EC 3.2.1.52]
K6L26_15385: M56 family metallopeptidase [K02172]
K6L26_15390: BlaI/MecI/CopY family transcriptional regulator [K02171]
bla (K6L26_19725): class A beta-lactamase [K17836; EC 3.5.2.6]
K6L26_13605: penicillin-binding protein 2 [K03587; EC 3.4.16.4]

This pathway is beta-Lactam resistance - Mycolicibacterium farcinogenes.
KEGG pathway mfg01501
Class: Human Diseases > Drug resistance: antimicrobial

[Modules complete in this genome]
beta-Lactam resistance, Bla system (M00627)
